Organism: Streptococcus halitosis. Proteins placed by automatic annotation (unreviewed entries).

Sub-pathway: D-alanine from L-alanine
Step 1 of 1: alanine racemase (EC 5.1.1.1). Genes: DB729_004090 (A0A426FXT6)
  L-alanine = D-alanine [RHEA:20249]

Pathway: D-alanine biosynthesis (amino-acid biosynthesis) in Streptococcus halitosis.
